EIF5A hypusination in Aegotheles bennettii

Class: Protein modification. Proteins placed by automatic annotation (unreviewed entries).

Member: deoxyhypusine monooxygenase (EC 1.14.99.29). Genes: Dohh (AEGBEN_R11307, A0A7K6U079)
  [eIF5A protein]-deoxyhypusine + AH2 + O2 = [eIF5A protein]-hypusine + A + H2O [RHEA:14101]
